Organism: Ramlibacter lithotrophicus. Proteins placed by automatic annotation (unreviewed entries).

Other members. Genes: RAMLITH_05770 (A0A7X6I5G3)

Pathway: nitrate reduction (assimilation) (nitrogen metabolism) in Ramlibacter lithotrophicus.
